glucosinolate biosynthesis from tyrosine

Organism: Zea mays CML333
Source: MaizeGDB_E2P2_CML333 E2P2 pathway table (computationally predicted pathway/genome database)
The source copy stores no step order; order and directions below are inferred from shared metabolites.

Identifier: PWY-7901
Pathway class: Glucosinolate Biosynthesis
Expected taxonomic range: Brassicales

Reactions in order:
1. L-tyrosine + dioxygen + a reduced [NADPH-hemoprotein reductase] => N-hydroxy-L-tyrosine + H2O + an oxidized [NADPH-hemoprotein reductase] + H+ (EC 1.14.13.41; TYROSINE-N-MONOOXYGENASE-RXN)
   no enzyme is linked to this step in the database
2. N-hydroxy-L-tyrosine + dioxygen + a reduced [NADPH-hemoprotein reductase] => N,N-dihydroxy-L-tyrosine + an oxidized [NADPH-hemoprotein reductase] + H2O (EC 1.14.13.41; RXN-7748)
   no enzyme is linked to this step in the database
3. H+ + N,N-dihydroxy-L-tyrosine => (E)-4-hydroxyphenylacetaldehyde oxime + CO2 + H2O (EC 1.14.13.41; RXN-7749)
   no enzyme is linked to this step in the database
4. (E)-4-hydroxyphenylacetaldehyde oxime + dioxygen + a reduced [NADPH-hemoprotein reductase] => 1-aci-nitro-2-(4-hydroxyphenyl)ethane + an oxidized [NADPH-hemoprotein reductase] + H2O (RXN-18756)
   no enzyme is linked to this step in the database
5. 1-aci-nitro-2-(4-hydroxyphenyl)ethane + glutathione => (E)-1-(glutathion-S-yl)-N-hydroxy-2-(4-hydroxyphenyl)ethan-1-imine + H2O (RXN-18757; spontaneous)
6. (E)-1-(glutathion-S-yl)-N-hydroxy-2-(4-hydroxyphenyl)ethan-1-imine + H2O => (E)-1-(L-cysteinylglycin-S-yl)-N-hydroxy-2-(4-hydroxyphenyl)ethan-1-imine + L-glutamate (EC 3.4.19.16; RXN-18759)
   enzyme: glucosinolate gamma-glutamyl hydrolase, encoded by Zm00026ab009830, Zm00026ab053540, Zm00026ab099780, Zm00026ab209040, Zm00026ab219600
7. (E)-1-(L-cysteinylglycin-S-yl)-N-hydroxy-2-(4-hydroxyphenyl)ethan-1-imine + H2O => (E)-1-(L-cystein-S-yl)-N-hydroxy-2-(4-hydroxyphenyl)ethan-1-imine + glycine (EC 3.4.13.23; RXN-19595)
   no enzyme is linked to this step in the database
8. (E)-1-(L-cystein-S-yl)-N-hydroxy-2-(4-hydroxyphenyl)ethan-1-imine + H2O => (Z)-N-hydroxy-2-(4-hydroxyphenyl)acetimidothioate + pyruvate + ammonium + H+ (EC 4.4.1.13; RXN-19596)
   no enzyme is linked to this step in the database
9. (E)-1-(L-cysteinylglycin-S-yl)-N-hydroxy-2-(4-hydroxyphenyl)ethan-1-imine + H2O => (Z)-N-hydroxy-2-(4-hydroxyphenyl)acetimidothioate + L-seryl-glycine + H+ (EC 4.4.1.M2; RXN-18760)
   no enzyme is linked to this step in the database
   follows step 6
10. UDP-α-D-glucose + (Z)-N-hydroxy-2-(4-hydroxyphenyl)acetimidothioate => desulfosinalbin + UDP (EC 2.4.1.195; RXN-18761)
   no enzyme is linked to this step in the database
   follows step 8
11. 3'-phosphoadenylyl-sulfate + desulfosinalbin => adenosine 3',5'-bisphosphate + sinalbin + H+ (EC 2.8.2.24; RXN-18762)
   enzyme: aromatic desulfoglucosinolate sulfotransferase, encoded by Zm00026ab053280, Zm00026ab053290

Genes (7): Zm00026ab009830, Zm00026ab053540, Zm00026ab099780, Zm00026ab209040, Zm00026ab219600, Zm00026ab053280, Zm00026ab053290
